MapMan bin: Chromatin organisation > post-translational histone modification > histone deacetylation > HD1 histone deacetylase family > class-I histone deacetylase activities > HDA9-PWR deacetylation complex
Species: Oryza sativa ssp. japonica
Database: MapMan bin assignment (PLAZA 5.0)
Identifier: 12.3.2.1.1.1
Parent bin: Chromatin organisation > post-translational histone modification > histone deacetylation > HD1 histone deacetylase family > class-I histone deacetylase activities
Child terms with annotated genes: Chromatin organisation > post-translational histone modification > histone deacetylation > HD1 histone deacetylase family > class-I histone deacetylase activities > HDA9-PWR deacetylation complex > component HOS15 (1)

Chromatin organisation > post-translational histone modification > histone deacetylation > HD1 histone deacetylase family > class-I histone deacetylase activities > HDA9-PWR deacetylation complex > component HOS15 (1):
LOC4342987
